Organism: Christiangramia aestuarii. Proteins placed by automatic annotation (unreviewed entries).

Sub-pathway: FMN from riboflavin (ATP route)
Step 1 of 1: riboflavin kinase (EC 2.7.1.26); FAD synthase (EC 2.7.7.2). Genes: FLP08_07675 (A0A7K1LNY5)
  riboflavin + ATP = FMN + ADP + H(+) [RHEA:14357]
  FMN + ATP + H(+) = FAD + diphosphate [RHEA:17237]

Pathway: FMN biosynthesis (cofactor biosynthesis) in Christiangramia aestuarii.
